Tricarboxylic acid cycle in Pichia membranifaciens NRRL Y-2026

Class: Carbohydrate metabolism. Proteins placed by automatic annotation (unreviewed entries).

Sub-pathway: succinate from succinyl-CoA (ligase route)
Step 1 of 1: succinate--CoA ligase (ADP-forming) (EC 6.2.1.5). Genes: PICMEDRAFT_37404 (A0A1E3NDY2), PICMEDRAFT_17523 (A0A1E3NFV7)
  succinate + ATP + CoA = succinyl-CoA + ADP + phosphate [RHEA:17661]

Sub-pathway: fumarate from succinate (eukaryal route)
Step 1 of 1: succinate dehydrogenase (EC 1.3.5.1). Genes: PICMEDRAFT_17402 (A0A1E3NHQ9), PICMEDRAFT_70161 (A0A1E3NR25)
  a quinone + succinate = fumarate + a quinol [RHEA:40523]
